L-lysine biosynthesis via DAP pathway in Rhizobium aethiopicum

Class: Amino-acid biosynthesis. Proteins placed by automatic annotation (unreviewed entries).

Sub-pathway: (S)-tetrahydrodipicolinate from L-aspartate
Step 1 of 4: aspartate kinase (EC 2.7.2.4). Genes: GGD53_006007 (A0A7W6VSQ4)
  L-aspartate + ATP = 4-phospho-L-aspartate + ADP [RHEA:23776]
Step 2 of 4: aspartate-semialdehyde dehydrogenase (EC 1.2.1.11). Genes: asd (GGD53_001209, A0A7W6MF79)
  L-aspartate 4-semialdehyde + phosphate + NADP(+) = 4-phospho-L-aspartate + NADPH + H(+) [RHEA:24284]
Step 3 of 4: 4-hydroxy-tetrahydrodipicolinate synthase (EC 4.3.3.7). Genes: dapA (GGD53_000561, A0A7W6Q8B7), dapA (GGD53_006227, A0A7W6QEC3)
  L-aspartate 4-semialdehyde + pyruvate = (2S,4S)-4-hydroxy-2,3,4,5-tetrahydrodipicolinate + H2O + H(+) [RHEA:34171]
Step 4 of 4: 4-hydroxy-tetrahydrodipicolinate reductase (EC 1.17.1.8). Genes: dapB (GGD53_004163, A0A7W6MKF7)
  (S)-2,3,4,5-tetrahydrodipicolinate + NAD(+) + H2O = (2S,4S)-4-hydroxy-2,3,4,5-tetrahydrodipicolinate + NADH + H(+) [RHEA:35323]
  (S)-2,3,4,5-tetrahydrodipicolinate + NADP(+) + H2O = (2S,4S)-4-hydroxy-2,3,4,5-tetrahydrodipicolinate + NADPH + H(+) [RHEA:35331]
Step 4 of 4: 4-hydroxy-tetrahydrodipicolinate reductase (EC 1.17.1.8). Genes: dapB (GGD53_003486, A0A7W6Q8H8)
  (S)-2,3,4,5-tetrahydrodipicolinate + NADP(+) + H2O = (2S,4S)-4-hydroxy-2,3,4,5-tetrahydrodipicolinate + NADPH + H(+) [RHEA:35331]
  (S)-2,3,4,5-tetrahydrodipicolinate + NAD(+) + H2O = (2S,4S)-4-hydroxy-2,3,4,5-tetrahydrodipicolinate + NADH + H(+) [RHEA:35323]

Sub-pathway: LL-2,6-diaminopimelate from (S)-tetrahydrodipicolinate (succinylase route)
Step 1 of 3: 2,3,4,5-tetrahydropyridine-2,6-dicarboxylate N-succinyltransferase (EC 2.3.1.117). Genes: dapD (GGD53_003787, A0A7W6Q8S4)
  (S)-2,3,4,5-tetrahydrodipicolinate + succinyl-CoA + H2O = (S)-2-succinylamino-6-oxoheptanedioate + CoA [RHEA:17325]
Step 3 of 3: succinyl-diaminopimelate desuccinylase (EC 3.5.1.18). Genes: dapE (GGD53_003786, A0A7W6MJ08)
  N-succinyl-(2S,6S)-2,6-diaminopimelate + H2O = (2S,6S)-2,6-diaminopimelate + succinate [RHEA:22608]

Sub-pathway: DL-2,6-diaminopimelate from LL-2,6-diaminopimelate
Step 1 of 1: diaminopimelate epimerase (EC 5.1.1.7). Genes: dapF (GGD53_001371, A0A7W6MEI3)
  (2S,6S)-2,6-diaminopimelate = meso-2,6-diaminopimelate [RHEA:15393]

Sub-pathway: L-lysine from DL-2,6-diaminopimelate
Step 1 of 1: diaminopimelate decarboxylase (EC 4.1.1.20). Genes: lysA (GGD53_006087, A0A7W6QE36)
  meso-2,6-diaminopimelate + H(+) = L-lysine + CO2 [RHEA:15101]
